Anthocyanin biosynthesis (pelargonidin 3-O-glucoside, cyanidin 3-O-glucoside)

Organism: Triticum timopheevii subsp. timopheevii
Source: Plant Reactome R-TTI-1119440; GO: anthocyanin-containing compound biosynthetic process (GO:0009718)

Inferred computationally, by protein orthology, from the curated rice pathway; names of forms and residue numbers follow that pathway's proteins.

Part of: Secondary metabolism

Steps (the source gives no order):

Step 1. leucopelargonidin+alpha-ketoglutarate+O2->pelargonidin+succinate+CO2+H2O
Reaction: leucopelargonidin + 2OG + O2 => pelargonidin + SUCCA + CO2 + H2O
Location: cytosol
Where:
  leucopelargonidin = cis-3,4-leucopelargonidin
  2OG = 2-oxoglutarate(2-)
  pelargonidin = pelargonidin chloride
  SUCCA = succinate(2-)

Step 2. Leucocyanidin oxygenase
Reaction: leucocyanidin + 2OG + O2 => cyanidin + SUCCA + CO2 + H2O
Location: cytosol
Catalysed by: Homologues of leucoanthocyanidin dioxygenase (LOC_OS01G27490.1), 2-oxoglutarate-dependent dioxygenase activity (EC 1.14.11)
Where:
  cyanidin = cyanidin cation
  Homologues of leucoanthocyanidin dioxygenase (LOC_OS01G27490.1) = any of Tritim_EIv0.3_1255870, Tritim_EIv0.3_1255860, Tritim_EIv0.3_0780570, Tritim_EIv0.3_0789040

Genes (4): Tritim_EIv0.3_0780570, Tritim_EIv0.3_0789040, Tritim_EIv0.3_1255860, Tritim_EIv0.3_1255870